Organism: Methanotorris formicicus Mc-S-70. Proteins placed by automatic annotation (unreviewed entries).

Sub-pathway: CoA from (R)-pantothenate
Step 3 of 5: phosphopantothenoylcysteine decarboxylase (EC 4.1.1.36); phosphopantothenate--cysteine ligase (CTP) (EC 6.3.2.5). Genes: coaBC (MetfoDRAFT_1127, H1KZA4)
  N-[(R)-4-phosphopantothenoyl]-L-cysteine + H(+) = (R)-4'-phosphopantetheine + CO2 [RHEA:16793]
  (R)-4'-phosphopantothenate + L-cysteine + CTP = N-[(R)-4-phosphopantothenoyl]-L-cysteine + CMP + diphosphate + H(+) [RHEA:19397]
Step 4 of 5: pantetheine-phosphate adenylyltransferase (EC 2.7.7.3). Genes: coaD (MetfoDRAFT_0907, H1KYN4)
  (R)-4'-phosphopantetheine + ATP + H(+) = 3'-dephospho-CoA + diphosphate [RHEA:19801]

Not placed at a step:
Member: aspartate 1-decarboxylase (EC 4.1.1.11); tyrosine decarboxylase (EC 4.1.1.25). Genes: mfnA (MetfoDRAFT_0055, H1KW82)
  L-aspartate + H(+) = beta-alanine + CO2 [RHEA:19497]
  L-tyrosine + H(+) = tyramine + CO2 [RHEA:14345]
Member: 4-phosphopantoate--beta-alanine ligase (EC 6.3.2.36). Genes: MetfoDRAFT_0754 (H1KY81)
  (R)-4-phosphopantoate + beta-alanine + ATP = (R)-4'-phosphopantothenate + AMP + diphosphate + H(+) [RHEA:27930]
Member: pantoate kinase (EC 2.7.1.169). Genes: MetfoDRAFT_1939 (H1L1L5)
  (R)-pantoate + ATP = (R)-4-phosphopantoate + ADP + H(+) [RHEA:28246]
Member: GTP-dependent dephospho-CoA kinase (EC 2.7.1.237). Genes: MetfoDRAFT_0058 (H1KW85)
  3'-dephospho-CoA + GTP = GDP + CoA + H(+) [RHEA:61156]

Pathway: coenzyme A biosynthesis (cofactor biosynthesis) in Methanotorris formicicus Mc-S-70.
